DNA replication in Salinomyces thailandicus

Class: Genetic information processing. Proteins placed by automatic annotation (unreviewed entries).

Member: ribonucleoside-diphosphate reductase (EC 1.17.4.1). Genes: B0A50_07512 (A0A4U0TP13)
  a 2'-deoxyribonucleoside 5'-diphosphate + [thioredoxin]-disulfide + H2O = a ribonucleoside 5'-diphosphate + [thioredoxin]-dithiol [RHEA:23252]
